# K4CWE7
Organism: Solanum lycopersicum

Receptors in cell-cell communication lists:
1. K4CR48: listed by PlantPhoneDB; from orthologs
2. K4D3B2: listed by PlantPhoneDB; from orthologs